Protein modification > acetylation > NatA N-terminal acetylase complex
Utricularia gibba, MapMan bin assignment (PLAZA 5.0)

Identifier: 18.2.1
Parent bin: Protein modification > acetylation
Child terms with annotated genes: Protein modification > acetylation > NatA N-terminal acetylase complex > catalytic component NAA10 (1); Protein modification > acetylation > NatA N-terminal acetylase complex > auxiliary component NAA15 (1)

Protein modification > acetylation > NatA N-terminal acetylase complex > catalytic component NAA10 (1):
unitig_37.g12366

Protein modification > acetylation > NatA N-terminal acetylase complex > auxiliary component NAA15 (1):
unitig_21.g20350
